Organism: Solanum lycopersicum
Source: MapMan bin assignment (MapMan store resource 539)

Genes assigned to this bin (3):
- LOC101256324 (uncharacterized LOC101256324)
- LOC101257510 (uncharacterized LOC101257510)
- Solyc06g050870

MapMan bin: Cellular respiration > oxidative phosphorylation > cytochrome c oxidase complex > plant-specific components > component Cox-X1
Identifier: 2.4.5.2.1
Parent bin: Cellular respiration > oxidative phosphorylation > cytochrome c oxidase complex > plant-specific components
